Glycerol degradation via glycerol kinase pathway in Gelatoporia subvermispora B

Class: Polyol metabolism. Proteins placed by automatic annotation (unreviewed entries).

Other members. Genes: CERSUDRAFT_81796 (M2R3D7)
